A KEGG organism pathway
Organism: Pseudodesulfovibrio profundus (Prokaryotes > Bacteria > Thermodesulfobacteriota > Pseudodesulfovibrio)
Projected from a reference pathway through KEGG orthologs, so not all of it need apply to this organism.

[Genes]
  mraY (DPRO_2697): phospho-N-acetylmuramoyl-pentapeptide transferase [K01000; EC 2.7.8.13]
  alr (DPRO_2584): Alanine racemase [K01775; EC 5.1.1.1]
  ddl (DPRO_3943): D-alanine--D-alanine ligase [K01921; EC 6.3.2.4]
  murF (DPRO_2698): UDP-N-acetylmuramoyl-tripeptide--D-alanyl-D-alanine ligase [K01929; EC 6.3.2.10]
  murG (DPRO_2694): UDP-N-acetylglucosamine--N-acetylmuramyl-(pentapeptide) pyrophosphoryl-undecaprenol N-acetylglucosamine transferase [K02563; EC 2.4.1.227]

This pathway is Vancomycin resistance - Pseudodesulfovibrio profundus.
KEGG pathway pprf01502
Class: Human Diseases > Drug resistance: antimicrobial
